Pathway: Ribosome - Acidithiobacillus ferriphilus
KEGG pathway afp03010
Organism: Acidithiobacillus ferriphilus (Prokaryotes > Bacteria > other Pseudomonadota > Acidithiobacillus)
Derived from the reference map by orthology, which does not show that the pathway is active here.
Class: Genetic Information Processing > Translation

Genes
* K1Y48_06650: 16S ribosomal RNA [K01977]
* K1Y48_08545: 16S ribosomal RNA [K01977]
* K1Y48_06665: 23S ribosomal RNA [K01980]
* K1Y48_08560: 23S ribosomal RNA [K01980]
* rrf (K1Y48_06670): 5S ribosomal RNA [K01985]
* rrf (K1Y48_08565): 5S ribosomal RNA [K01985]
* rpsA (K1Y48_12500): 30S ribosomal protein S1 [K02945]
* rpsB (K1Y48_00405): 30S ribosomal protein S2 [K02967]
* rpsC (K1Y48_07950): 30S ribosomal protein S3 [K02982]
* rpsD (K1Y48_08050): 30S ribosomal protein S4 [K02986]
* rpsE (K1Y48_08005): 30S ribosomal protein S5 [K02988]
* rpsF (K1Y48_03040): 30S ribosomal protein S6 [K02990]
* rpsG (K1Y48_07900): 30S ribosomal protein S7 [K02992]
* rpsH (K1Y48_07990): 30S ribosomal protein S8 [K02994]
* rpsI (K1Y48_06690): 30S ribosomal protein S9 [K02996]
* rpsJ (K1Y48_07915): 30S ribosomal protein S10 [K02946]
* rpsK (K1Y48_08045): 30S ribosomal protein S11 [K02948]
* rpsL (K1Y48_07895): 30S ribosomal protein S12 [K02950]
* rpsM (K1Y48_08040): 30S ribosomal protein S13 [K02952]
* K1Y48_07985: type Z 30S ribosomal protein S14 [K02954]
* rpsO (K1Y48_08595): 30S ribosomal protein S15 [K02956]
* rpsP (K1Y48_03190): 30S ribosomal protein S16 [K02959]
* rpsQ (K1Y48_07965): 30S ribosomal protein S17 [K02961]
* rpsR (K1Y48_03035): 30S ribosomal protein S18 [K02963]
* rpsS (K1Y48_07940): 30S ribosomal protein S19 [K02965]
* rpsT (K1Y48_00950): 30S ribosomal protein S20 [K02968]
* rpsU (K1Y48_09455): 30S ribosomal protein S21 [K02970]
* rplA (K1Y48_07870): 50S ribosomal protein L1 [K02863]
* rplB (K1Y48_07935): 50S ribosomal protein L2 [K02886]
* rplC (K1Y48_07920): 50S ribosomal protein L3 [K02906]
* rplD (K1Y48_07925): 50S ribosomal protein L4 [K02926]
* rplE (K1Y48_07980): 50S ribosomal protein L5 [K02931]
* rplF (K1Y48_07995): 50S ribosomal protein L6 [K02933]
* rplI (K1Y48_03025): 50S ribosomal protein L9 [K02939]
* rplJ (K1Y48_07875): 50S ribosomal protein L10 [K02864]
* rplK (K1Y48_07865): 50S ribosomal protein L11 [K02867]
* rplL (K1Y48_07880): 50S ribosomal protein L7/L12 [K02935]
* rplM (K1Y48_06685): 50S ribosomal protein L13 [K02871]
* rplN (K1Y48_07970): 50S ribosomal protein L14 [K02874]
* rplO (K1Y48_08015): 50S ribosomal protein L15 [K02876]
* rplP (K1Y48_07955): 50S ribosomal protein L16 [K02878]
* rplQ (K1Y48_08060): 50S ribosomal protein L17 [K02879]
* rplR (K1Y48_08000): 50S ribosomal protein L18 [K02881]
* rplS (K1Y48_03175): 50S ribosomal protein L19 [K02884]
* rplT (K1Y48_01910): 50S ribosomal protein L20 [K02887]
* rplU (K1Y48_07725): 50S ribosomal protein L21 [K02888]
* rplV (K1Y48_07945): 50S ribosomal protein L22 [K02890]
* rplW (K1Y48_07930): 50S ribosomal protein L23 [K02892]
* rplX (K1Y48_07975): 50S ribosomal protein L24 [K02895]
* K1Y48_00885: 50S ribosomal protein L25/general stress protein Ctc [K02897]
* rpmA (K1Y48_07720): 50S ribosomal protein L27 [K02899]
* rpmB (K1Y48_02725): 50S ribosomal protein L28 [K02902]
* rpmC (K1Y48_07960): 50S ribosomal protein L29 [K02904]
* rpmD (K1Y48_08010): 50S ribosomal protein L30 [K02907]
* rpmE (K1Y48_01120): 50S ribosomal protein L31 [K02909]
* rpmF (K1Y48_12265): 50S ribosomal protein L32 [K02911]
* rpmG (K1Y48_02720): 50S ribosomal protein L33 [K02913]
* rpmH (K1Y48_03835): 50S ribosomal protein L34 [K02914]
* rpmI (K1Y48_01915): 50S ribosomal protein L35 [K02916]
* rpmJ (K1Y48_08035): 50S ribosomal protein L36 [K02919]
